A KEGG organism pathway
Organism: Thalassovita mediterranea (Prokaryotes > Bacteria > Alphaproteobacteria > Thalassovita)
The steps and any description are KEGG's general ones. This genome's genes are matched to them by orthology.

Reactions:
  D-Glucose 1-phosphate => dTDP-glucose. dTTP + D-Glucose 1-phosphate <=> Diphosphate + dTDP-glucose (R02328, EC 2.7.7.24). Catalysed by glucose-1-phosphate thymidylyltransferase: rfbA (KUV46_07795).
  dTDP-glucose => dTDP-4-oxo-6-deoxy-D-glucose. dTDP-glucose <=> dTDP-4-oxo-6-deoxy-D-glucose + H2O (R06513, EC 4.2.1.46). Catalysed by dTDP-glucose 4,6-dehydratase: rfbB (KUV46_07790).

Compounds on the reference map, across all species:
D-Glucose 1-phosphate; dTDP-glucose; dTDP-4-amino-4,6-dideoxy-D-glucose; Acarbose; dTDP-4-oxo-6-deoxy-D-glucose; Validamycin A; 2-epi-5-epi-Valiolone; 2-epi-5-epi-Valiolone 7-phosphate; 5-epi-Valiolone 7-phosphate; 5-epi-Valiolone; 2-Keto-5-epi-valiolone; Valienone; Valienone 7-phosphate; Salbostatin; Cetoniacytone A; Validoxylamine A; alpha-D-Sedoheptulopyranose 7-phosphate; Acarbose 7IV-phosphate; 5-epi-Valiolol 7-phosphate; 1-epi-Valienol 7-phosphate; 1,7-Diphospho-1-epi-valienol; NDP-1-epi-valienol 7-phosphate; dTDP-acarviose-7-phosphate; 1-epi-Valienol 1-phosphate; NDP-1-epi-valienol; Salbostatin 6'-phosphate; Validamine 7-phosphate; Validone 7-phosphate; Validoxylamine A 7'-phosphate; 2-Amino-5-epi-valiolone; 2-Aminovalienone; Cetoniacytone B; Validamycin B; Valienol 1-phosphate; GDP-valienol; Valienol 7-phosphate

Name of this pathway: Acarbose and validamycin biosynthesis - Thalassovita mediterranea
KEGG pathway tmd00525
Class: Metabolism > Biosynthesis of other secondary metabolites

Related pathways:
  Pentose phosphate pathway; Amino sugar and nucleotide sugar metabolism
